Dimethylallyl diphosphate biosynthesis in Anopheles epiroticus

Class: Isoprenoid biosynthesis. Proteins placed by automatic annotation (unreviewed entries).

Sub-pathway: dimethylallyl diphosphate from isopentenyl diphosphate
Step 1 of 1: isopentenyl-diphosphate Delta-isomerase (EC 5.3.3.2). Genes: AEPI009935 (A0A182PSK0)
  isopentenyl diphosphate = dimethylallyl diphosphate [RHEA:23284]
